One subsystem of EMBL GEMs Aquamicrobium defluvii W13Z1, a genome-scale metabolic model of Aquamicrobium defluvii W13Z1: 17 reactions and 11 genes.
The model file names no subsystems; reactions are grouped by the subsystem or pathway that their identifiers have in BiGG, VMH, KEGG or MetaCyc, so a group may be only a fragment of its pathway.

1. Acetaldehyde reversible transport
   Acetaldehyde [extracellular space] <=> Acetaldehyde [cytosol]
   Genes: none (spontaneous)

2. 2 oxoglutarate reversible transport via symport
   2-Oxoglutarate [extracellular space] + H+ [extracellular space] <=> 2-Oxoglutarate [cytosol] + H+ [cytosol]
   Genes: WP_035032363.1

3. Benzoate transport (diffusion)
   Benzoate [extracellular space] <=> Benzoate [cytosol]
   Genes: none (spontaneous)

4. Citrate transport via succinate antiport
   Succinate [cytosol] + Citrate [extracellular space] => Citrate [cytosol] + Succinate [extracellular space]

5. CO2 transporter via diffusion
   CO2 [extracellular space] <=> CO2 [cytosol]
   Genes: none (spontaneous)

6. D lactate transport via proton symport
   H+ [extracellular space] + D-Lactate [extracellular space] <=> H+ [cytosol] + D-Lactate [cytosol]

7. Deoxyribose transport via ABC system
   ATP [cytosol] + H2O [cytosol] + Deoxyribose [extracellular space] => ADP [cytosol] + H+ [cytosol] + Phosphate [cytosol] + Deoxyribose [cytosol]

8. H2O transport via diffusion
   H2O [extracellular space] <=> H2O [cytosol]
   Genes: WP_035025547.1 (can also be spontaneous)

9. H2St
   Hydrogen sulfide [extracellular space] <=> Hydrogen sulfide [cytosol]
   Genes: none (spontaneous)

10. Potassium reversible transport  via proton symport
   H+ [extracellular space] + Potassium [extracellular space] => H+ [cytosol] + Potassium [cytosol]
   Genes: WP_009452648.1

11. Sodium proton antiporter  HNA is 11
   Sodium [cytosol] + H+ [extracellular space] => H+ [cytosol] + Sodium [extracellular space]
   Genes: WP_035022346.1 or WP_035022349.1 or WP_035022354.1 or WP_035022360.1

12. Ammonia reversible transport
   Ammonium [extracellular space] <=> Ammonium [cytosol]
   Genes: WP_035021830.1 (can also be spontaneous)

13. O2 transport  diffusion
   O2 [extracellular space] <=> O2 [cytosol]
   Genes: none (spontaneous)

14. Phosphate reversible transport via symport
   H+ [extracellular space] + Phosphate [extracellular space] <=> H+ [cytosol] + Phosphate [cytosol]
   Genes: WP_035029965.1

15. L proline reversible transport via proton symport
   H+ [extracellular space] + L-Proline [extracellular space] <=> H+ [cytosol] + L-Proline [cytosol]
   Genes: WP_035032363.1

16. SO4t4 2
   2 Sodium [extracellular space] + Sulfate [extracellular space] => 2 Sodium [cytosol] + Sulfate [cytosol]
   Genes: WP_035022672.1

17. Spermidine transport out via proton antiport
   Spermidine [cytosol] + H+ [extracellular space] => H+ [cytosol] + Spermidine [extracellular space]
   Genes: WP_035030483.1

Genes: WP_035032363.1, WP_035025547.1, WP_009452648.1, WP_035022346.1, WP_035022349.1, WP_035022354.1, WP_035022360.1, WP_035021830.1, WP_035029965.1, WP_035022672.1, WP_035030483.1

Subsystem: Transport, extracellular